MapMan bin: Cell wall organisation > cutin and suberin > export
Species: Gossypium hirsutum
Database: MapMan bin assignment (PLAZA 5.0)
Identifier: 21.9.4
Parent bin: Cell wall organisation > cutin and suberin
Child terms with annotated genes: Cell wall organisation > cutin and suberin > export > suberin/cutin lipid exporter (DSO) (4); Cell wall organisation > cutin and suberin > export > wax lipid exporter (CER5) (3); Cell wall organisation > cutin and suberin > export > cuticular lipid exporter (PEC1) (4); Cell wall organisation > cutin and suberin > export > cuticular lipid transfer accessory factor (LTPG) (4)

Cell wall organisation > cutin and suberin > export > suberin/cutin lipid exporter (DSO) (4):
Gohir.A03G091500, Gohir.A07G060100, Gohir.D02G119900, Gohir.D07G064800

Cell wall organisation > cutin and suberin > export > wax lipid exporter (CER5) (3):
- Gohir.A05G069900
- Gohir.D05G072800
- Gohir.D09G109300

Cell wall organisation > cutin and suberin > export > cuticular lipid exporter (PEC1) (4):
Gohir.A05G020925 Gohir.A06G059600 Gohir.D05G022100 Gohir.D06G057800

Cell wall organisation > cutin and suberin > export > cuticular lipid transfer accessory factor (LTPG) (4):
- Gohir.A01G154800
- Gohir.A04G140000
- Gohir.D01G147000
- Gohir.D04G183200
